PLRG1: predicted functional interactions
Reactome functional interaction network. Organism: Homo sapiens.

PLRG1 has a predicted functional interaction (classifier score) with AAR2 (0.95), FRG1 (0.91), LSM2 (0.92), LSM6 (0.93), LSM7 (0.92), PABPC1 (0.91), PRP4K (0.88), PRPF3 (0.89), PRPF4 (0.97), PRPF40A (0.90), RBM39 (0.88), RBM6 (0.88), SNRPA (0.91), SNRPC (0.95), SYNCRIP (0.89), XPA (0.93), XPO1 (0.89), ZCRB1 (0.88).